Quinolate metabolism in Pluvianellus socialis

Class: Secondary metabolite metabolism. Proteins placed by automatic annotation (unreviewed entries).

Member: aminocarboxymuconate-semialdehyde decarboxylase (EC 4.1.1.45). Genes: Acmsd (PLUSOC_R00219, A0A7L3CXA8)
  (2Z,4Z)-2-amino-3-carboxymuconate 6-semialdehyde + H(+) = 2-aminomuconate 6-semialdehyde + CO2 [RHEA:16557]
